Folate Metabolism in Sphaerochaeta coccoides DSM 17374
Subsystem of EMBL GEMs Sphaerochaeta coccoides DSM 17374, a genome-scale metabolic model of Sphaerochaeta coccoides DSM 17374. It holds 10 reactions and 7 genes.
The model file names no subsystems; reactions are grouped by the subsystem or pathway that their identifiers have in BiGG, VMH, KEGG or MetaCyc, so a group may be only a fragment of its pathway.

1. Alkaline phosphatase  Dihydroneopterin (AKP1), EC 3.1.3.1
   2-Amino-4-hydroxy-6-(erythro-1,2,3-trihydroxypropyl)dihydropteridine triphosphate + 3 H2O -> Dihydroneopterin + 2 H+ + 3 Phosphate  (cytosol)
   Genes: WP_013738792.1

2. Formate-tetrahydrofolate ligase (FTHFLi), EC 6.3.4.3
   ATP + Formate + 5,6,7,8-Tetrahydrofolate -> 10-Formyltetrahydrofolate + ADP + Phosphate  (cytosol)
   Genes: WP_013738897.1 or WP_013739107.1

3. Methenyltetrahydrofolate cyclohydrolase (MTHFC), EC 3.5.4.9
   H2O + 5,10-Methenyltetrahydrofolate <-> 10-Formyltetrahydrofolate + H+  (cytosol)
   Genes: WP_013738897.1 or WP_013739107.1

4. Glycolaldehyde dehydrogenase (GCALDD), EC 1.2.1.21
   Glycolaldehyde + H2O + NAD+ -> Glycolate + 2 H+ + NADH  (cytosol)
   Genes: WP_013739512.1

5. Methylenetetrahydrofolate dehydrogenase (NADP) (MTHFD), EC 1.5.1.5
   5,10-Methylenetetrahydrofolate + NADP+ <-> 5,10-Methenyltetrahydrofolate + NADPH  (cytosol)
   Genes: WP_013739107.1

6. Tetrahydrofolate aminomethyltransferase (THFAT), EC 2.1.2.10
   H2O + 5,10-Methenyltetrahydrofolate -> 5-Formyltetrahydrofolate + H+  (cytosol)
   Genes: WP_013739698.1

7. 5 formethyltetrahydrofolate cyclo ligase (FTHFCL), EC 6.3.3.2
   5-Formyltetrahydrofolate + ATP -> ADP + 5,10-Methenyltetrahydrofolate + Phosphate  (cytosol)
   Genes: WP_013739731.1

8. Methylenetetrahydrofolate dehydrogenase  NAD (MTHFD2i), EC 1.5.1.15
   5,10-Methylenetetrahydrofolate + NAD+ -> 5,10-Methenyltetrahydrofolate + NADH  (cytosol)
   Genes: WP_013739107.1

9. 5,10-methylenetetrahydrofolate reductase (NADH) (MTHFR2), EC 1.5.1.20
   2 H+ + 5,10-Methylenetetrahydrofolate + NADH -> 5-Methyltetrahydrofolate + NAD+  (cytosol)
   Genes: WP_013739127.1

10. 5,10-methylenetetrahydrofolate reductase (NADH) (MTHFR2_1), EC 1.5.1.20
   H+ + 5,10-Methylenetetrahydrofolate + NADH -> 5-Methyltetrahydrofolate + NAD+  (cytosol)
   Genes: WP_013739127.1

Genes: WP_013738792.1, WP_013739731.1, WP_013738897.1, WP_013739107.1, WP_013739512.1, WP_013739127.1, WP_013739698.1